Fkbp10
Organism: Rattus norvegicus (translated from human by orthology)
Identifier: F7EYM3

Regulation collected from pathway and interaction resources:
- Foxp3 regulates transcription of Fkbp10 [HTRIdb; PMID 20554955]